Bacterial secretion system - Alkalitalea saponilacus
KEGG pathway asx03070
Organism: Alkalitalea saponilacus (Prokaryotes > Bacteria > Bacteroidota > Alkalitalea)
Projected from a reference pathway through KEGG orthologs, so not all of it need apply to this organism.
Only part of this genome's gene assignments is listed here.
Class: Environmental Information Processing > Membrane transport

[Genes]
  secA (CDL62_16700): preprotein translocase subunit SecA [K03070; EC 7.4.2.8]
  secE (CDL62_11915): preprotein translocase subunit SecE [K03073]
  CDL62_16855: signal recognition particle protein [K03106; EC 3.6.5.4]
  CDL62_16665: signal recognition particle-docking protein FtsY [K03110]
  tatC (CDL62_06070): sec-independent protein translocase protein TatC [K03118]
  yajC (CDL62_17810): preprotein translocase subunit YajC [K03210]
  CDL62_13390: membrane protein insertase YidC [K03217]
  CDL62_11185: protein translocase subunit SecDF [K12257]
